Protein lipoylation via exogenous pathway in Ewingella americana ATCC 33852

Class: Protein modification. Proteins placed by automatic annotation (unreviewed entries).

Sub-pathway: protein N(6)-(lipoyl)lysine from lipoate
Step 1 of 2: lipoate--protein ligase (EC 6.3.1.20). Genes: lplA (GEAM_2068, A0A085GAK1)
  L-lysyl-[lipoyl-carrier protein] + (R)-lipoate + ATP = N(6)-[(R)-lipoyl]-L-lysyl-[lipoyl-carrier protein] + AMP + diphosphate + H(+) [RHEA:49288]
